Cellular respiration > pyruvate oxidation > mitochondrial pyruvate dehydrogenase complex > regulation > pyruvate dehydrogenase kinase
Salvia bowleyana, MapMan bin assignment (PLAZA 5.0)

Identifier: 2.2.1.4.1
Parent bin: Cellular respiration > pyruvate oxidation > mitochondrial pyruvate dehydrogenase complex > regulation

Genes assigned to this bin (1):
- SalBow8G0722
